Lipid metabolism > lipid degradation > phospholipase activities > phospholipase D activities > phospholipase D (PLD-beta/gamma)
Setaria viridis, MapMan bin assignment (PLAZA 5.0)

Identifier: 5.7.2.4.2
Parent bin: Lipid metabolism > lipid degradation > phospholipase activities > phospholipase D activities

Genes assigned to this bin (2):
- LOC117838732 (phospholipase D gamma 1)
- LOC117837450 (phospholipase D beta 1)
